L-homocysteine biosynthesis in Mesorhizobium hungaricum

Class: Amino-acid biosynthesis. Proteins placed by automatic annotation (unreviewed entries).

Sub-pathway: L-homocysteine from S-adenosyl-L-homocysteine
Step 1 of 1: adenosylhomocysteinase (EC 3.13.2.1). Genes: ahcY (QV13_25020, A0A1C2DDT5)
  S-adenosyl-L-homocysteine + H2O = L-homocysteine + adenosine [RHEA:21708]
